5-phospho-alpha-D-ribose 1-diphosphate biosynthesis in Salipaludibacillus aurantiacus

Class: Metabolic intermediate biosynthesis. Proteins placed by automatic annotation (unreviewed entries).

Sub-pathway: 5-phospho-alpha-D-ribose 1-diphosphate from D-ribose 5-phosphate (route I)
Step 1 of 1: ribose-phosphate diphosphokinase (EC 2.7.6.1). Genes: prs (SAMN05518684_12426, A0A1H9X3W4), prs (SAMN05518684_13114, A0A1H9XAB2)
  D-ribose 5-phosphate + ATP = 5-phospho-alpha-D-ribose 1-diphosphate + AMP + H(+) [RHEA:15609]

Not placed at a step:
Member: phosphopentomutase (EC 5.4.2.7). Genes: deoB (SAMN05518684_101279, A0A1H9PEH9)
  2-deoxy-alpha-D-ribose 1-phosphate = 2-deoxy-D-ribose 5-phosphate [RHEA:27658]
  alpha-D-ribose 1-phosphate = D-ribose 5-phosphate [RHEA:18793]
